Protein glycosylation in Anhinga anhinga

Class: Protein modification. Proteins placed by automatic annotation (unreviewed entries).

Member: alpha-1,3-mannosyl-glycoprotein 2-beta-N-acetylglucosaminyltransferase (EC 2.4.1.101). Genes: Mgat1 (ANHANH_R14417, A0A851QLJ2)
  N(4)-(alpha-D-Man-(1->3)-[alpha-D-Man-(1->3)-[alpha-D-Man-(1->6)]-alpha-D-Man-(1->6)]-beta-D-Man-(1->4)-beta-D-GlcNAc-(1->4)-beta-D-GlcNAc)-L-asparaginyl-[protein] (N-glucan mannose isomer 5A1,2) + UDP-N-acetyl-alpha-D-glucosamine = N(4)-{beta-D-GlcNAc-(1->2)-alpha-D-Man-(1->3)-[alpha-D-Man-(1->3)-[alpha-D-Man-(1->6)]-alpha-D-Man-(1->6)]-beta-D-Man-(1->4)-beta-D-GlcNAc-(1->4)-beta-D-GlcNAc}-L-asparaginyl-[protein] + UDP + H(+) [RHEA:11456]
Member: alpha-1,6-mannosyl-glycoprotein 2-beta-N-acetylglucosaminyltransferase (EC 2.4.1.143). Genes: Mgat2 (ANHANH_R14367, A0A851PWA3)
  an N(4)-{beta-D-GlcNAc-(1->2)-alpha-D-Man-(1->3)-[alpha-D-Man-(1->6)]-beta-D-Man-(1->4)-beta-D-GlcNAc-(1->4)-beta-D-GlcNAc}-L-asparaginyl-[protein] + UDP-N-acetyl-alpha-D-glucosamine = N(4)-{beta-D-GlcNAc-(1->2)-alpha-D-Man-(1->3)-[beta-D-GlcNAc-(1->2)-alpha-D-Man-(1->6)]-beta-D-Man-(1->4)-beta-D-GlcNAc-(1->4)-beta-D-GlcNAc}-L-asparaginyl-[protein] + UDP + H(+) [RHEA:12941]
Member: UDP-N-acetylglucosamine--dolichyl-phosphate N-acetylglucosaminephosphotransferase (EC 2.7.8.15). Genes: Dpagt1 (ANHANH_R12986, A0A851PT07)
  a di-trans,poly-cis-dolichyl phosphate + UDP-N-acetyl-alpha-D-glucosamine = an N-acetyl-alpha-D-glucosaminyl-diphospho-di-trans,poly-cis-dolichol + UMP [RHEA:13289]
Member: dolichyldiphosphatase (EC 3.6.1.43). Genes: Dolpp1 (ANHANH_R06880, A0A851Q594)
  a di-trans,poly-cis-dolichyl diphosphate + H2O = a di-trans,poly-cis-dolichyl phosphate + phosphate + H(+) [RHEA:14385]
Member: xylosylprotein 4-beta-galactosyltransferase (EC 2.4.1.133). Genes: B4galt7 (ANHANH_R01044, A0A851QEZ6)
  3-O-(beta-D-xylosyl)-L-seryl-[protein] + UDP-alpha-D-galactose = 3-O-(beta-D-galactosyl-(1->4)-beta-D-xylosyl)-L-seryl-[protein] + UDP + H(+) [RHEA:15297]
Member: N-acetylgalactosaminide beta-1,3-galactosyltransferase (EC 2.4.1.122). Genes: C1galt1 (ANHANH_R09773, A0A851PX13)
  an N-acetyl-alpha-D-galactosaminyl derivative + UDP-alpha-D-galactose = a beta-D-galactosyl-(1->3)-N-acetyl-alpha-D-galactosaminyl derivative + UDP + H(+) [RHEA:15621]
Member: alpha-1,6-mannosyl-glycoprotein 6-beta-N-acetylglucosaminyltransferase (EC 2.4.1.155). Genes: Mgat5b (ANHANH_R11957, A0A851PL94), Mgat5_1 (ANHANH_R04970, A0A851PNC1)
  N(4)-{beta-D-GlcNAc-(1->2)-[beta-D-GlcNAc-(1->4)]-alpha-D-Man-(1->3)-[beta-D-GlcNAc-(1->2)-alpha-D-Man-(1->6)]-beta-D-Man-(1->4)-beta-D-GlcNAc-(1->4)-beta-D-GlcNAc}-L-asparaginyl-[protein] + UDP-N-acetyl-alpha-D-glucosamine = N(4)-{beta-D-GlcNAc-(1->2)-[beta-D-GlcNAc-(1->4)]-alpha-D-Man-(1->3)-[beta-D-GlcNAc-(1->2)-[beta-D-GlcNAc-(1->6)]-alpha-D-Man-(1->6)]-beta-D-Man-(1->4)-beta-D-GlcNAc-(1->4)-beta-D-GlcNAc}-L-asparaginyl-[protein] + UDP + H(+) [RHEA:16921]
Member: dolichyl-phosphate-mannose--protein mannosyltransferase (EC 2.4.1.109). Genes: Pomt1 (ANHANH_R04839, A0A851PYW5)
  a di-trans,poly-cis-dolichyl beta-D-mannosyl phosphate + L-seryl-[protein] = 3-O-(alpha-D-mannosyl)-L-seryl-[protein] + a di-trans,poly-cis-dolichyl phosphate + H(+) [RHEA:17377]
  a di-trans,poly-cis-dolichyl beta-D-mannosyl phosphate + L-threonyl-[protein] = 3-O-(alpha-D-mannosyl)-L-threonyl-[protein] + a di-trans,poly-cis-dolichyl phosphate + H(+) [RHEA:53396]
Member: N-acetyllactosamine synthase (EC 2.4.1.90). Genes: B4galt4 (ANHANH_R10621, A0A851PP04), B4galt2 (ANHANH_R00314, A0A851PV20), B4galt1 (ANHANH_R05350, A0A851Q1Q1)
  N-acetyl-D-glucosamine + UDP-alpha-D-galactose = beta-D-galactosyl-(1->4)-N-acetyl-D-glucosamine + UDP + H(+) [RHEA:17745]
Member: dolichyl-diphosphooligosaccharide--protein glycotransferase (EC 2.4.99.18). Genes: Stt3b (ANHANH_R13080, A0A851PNR6), Stt3a (ANHANH_R12320, A0A851QLC8)
  a di-trans,poly-cis-dolichyl diphosphooligosaccharide + L-asparaginyl-[protein] = N(4)-(oligosaccharide-(1->4)-N-acetyl-beta-D-glucosaminyl-(1->4)-N-acetyl-beta-D-glucosaminyl)-L-asparaginyl-[protein] + a di-trans,poly-cis-dolichyl diphosphate + H(+) [RHEA:22980]
Member: galactosylgalactosylxylosylprotein 3-beta-glucuronosyltransferase (EC 2.4.1.135). Genes: B3gat1_0 (ANHANH_R04465, A0A851PNR4), B3gat1_1 (ANHANH_R06112, A0A851PW48), B3gat2 (ANHANH_R07077, A0A851Q7D2)
  3-O-(beta-D-galactosyl-(1->3)-beta-D-galactosyl-(1->4)-beta-D-xylosyl)-L-seryl-[protein] + UDP-alpha-D-glucuronate = 3-O-(beta-D-GlcA-(1->3)-beta-D-Gal-(1->3)-beta-D-Gal-(1->4)-beta-D-Xyl)-L-seryl-[protein] + UDP + H(+) [RHEA:24168]
Member: GDP-Man:Man2GlcNAc2-PP-dolichol alpha-1,6-mannosyltransferase (EC 2.4.1.257); GDP-Man:Man1GlcNAc2-PP-dolichol alpha-1,3-mannosyltransferase (EC 2.4.1.132). Genes: Alg2 (ANHANH_R15047, A0A851Q2I5)
  an alpha-D-Man-(1->3)-beta-D-Man-(1->4)-beta-D-GlcNAc-(1->4)-alpha-D-GlcNAc-diphospho-di-trans,poly-cis-dolichol + GDP-alpha-D-mannose = an alpha-D-Man-(1->3)-[alpha-D-Man-(1->6)]-beta-D-Man-(1->4)-beta-D-GlcNAc-(1->4)-alpha-D-GlcNAc-diphospho-di-trans,poly-cis-dolichol + GDP + H(+) [RHEA:29519]
  a beta-D-Man-(1->4)-beta-D-GlcNAc-(1->4)-alpha-D-GlcNAc-diphospho-di-trans,poly-cis-dolichol + GDP-alpha-D-mannose = an alpha-D-Man-(1->3)-beta-D-Man-(1->4)-beta-D-GlcNAc-(1->4)-alpha-D-GlcNAc-diphospho-di-trans,poly-cis-dolichol + GDP + H(+) [RHEA:29515]
Member: GDP-Man:Man3GlcNAc2-PP-dolichol alpha-1,2-mannosyltransferase (EC 2.4.1.131). Genes: Alg11 (ANHANH_R00981, A0A851PXR0)
  an alpha-D-Man-(1->3)-[alpha-D-Man-(1->6)]-beta-D-Man-(1->4)-beta-D-GlcNAc-(1->4)-alpha-D-GlcNAc-diphospho-di-trans,poly-cis-dolichol + 2 GDP-alpha-D-mannose = an alpha-D-Man-(1->2)-alpha-D-Man-(1->2)-alpha-D-Man-(1->3)-[alpha-D-Man-(1->6)]-beta-D-Man-(1->4)-beta-D-GlcNAc-(1->4)-alpha-D-GlcNAc-diphospho-di-trans,poly-cis-dolichol + 2 GDP + 2 H(+) [RHEA:29523]
Member: dolichyl-P-Man:Man5GlcNAc2-PP-dolichol alpha-1,3-mannosyltransferase (EC 2.4.1.258). Genes: Alg3 (ANHANH_R00054, A0A851PSS6)
  an alpha-D-Man-(1->2)-alpha-D-Man-(1->2)-alpha-D-Man-(1->3)-[alpha-D-Man-(1->6)]-beta-D-Man-(1->4)-beta-D-GlcNAc-(1->4)-alpha-D-GlcNAc-diphospho-di-trans,poly-cis-dolichol + a di-trans,poly-cis-dolichyl beta-D-mannosyl phosphate = an alpha-D-Man-(1->2)-alpha-D-Man-(1->2)-alpha-D-Man-(1->3)-[alpha-D-Man-(1->3)-alpha-D-Man-(1->6)]-beta-D-Man-(1->4)-beta-D-GlcNAc-(1->4)-alpha-D-GlcNAc-diphospho-di-trans,poly-cis-dolichol + a di-trans,poly-cis-dolichyl phosphate + H(+) [RHEA:29527]
Member: dolichyl-P-Man:Man7GlcNAc2-PP-dolichol alpha-1,6-mannosyltransferase (EC 2.4.1.260). Genes: Alg12 (ANHANH_R08502, A0A851QD91)
  an alpha-D-Man-(1->2)-alpha-D-Man-(1->2)-alpha-D-Man-(1->3)-[alpha-D-Man-(1->2)-alpha-D-Man-(1->3)-alpha-D-Man-(1->6)]-beta-D-Man-(1->4)-beta-D-GlcNAc-(1->4)-alpha-D-GlcNAc-diphospho-di-trans,poly-cis-dolichol + a di-trans,poly-cis-dolichyl beta-D-mannosyl phosphate = an alpha-D-Man-(1->2)-alpha-D-Man-(1->2)-alpha-D-Man-(1->3)-[alpha-D-Man-(1->2)-alpha-D-Man-(1->3)-[alpha-D-Man-(1->6)]-alpha-D-Man-(1->6)]-beta-D-Man-(1->4)-beta-D-GlcNAc-(1->4)-alpha-D-GlcNAc-diphospho-di-trans,poly-cis-dolichol + a di-trans,poly-cis-dolichyl phosphate + H(+) [RHEA:29535]
Member: dolichyl-P-Glc:Man9GlcNAc2-PP-dolichol alpha-1,3-glucosyltransferase (EC 2.4.1.267). Genes: Alg6 (ANHANH_R01748, A0A851PHU3)
  an alpha-D-Man-(1->2)-alpha-D-Man-(1->2)-alpha-D-Man-(1->3)-[alpha-D-Man-(1->2)-alpha-D-Man-(1->3)-[alpha-D-Man-(1->2)-alpha-D-Man-(1->6)]-alpha-D-Man-(1->6)]-beta-D-Man-(1->4)-beta-D-GlcNAc-(1->4)-alpha-D-GlcNAc-diphospho-di-trans,poly-cis-dolichol + a di-trans,poly-cis-dolichyl beta-D-glucosyl phosphate = an alpha-D-Glc-(1->3)-alpha-D-Man-(1->2)-alpha-D-Man-(1->2)-alpha-D-Man-(1->3)-[alpha-D-Man-(1->2)-alpha-D-Man-(1->3)-[alpha-D-Man-(1->2)-alpha-D-Man-(1->6)]-alpha-D-Man-(1->6)]-beta-D-Man-(1->4)-beta-D-GlcNAc-(1->4)-alpha-D-GlcNAc-diphospho-di-trans,poly-cis-dolichol + a di-trans,poly-cis-dolichyl phosphate + H(+) [RHEA:30635]
Member: glucosylceramide beta-1,4-galactosyltransferase (EC 2.4.1.274). Genes: B4galt6 (ANHANH_R00988, A0A851PK79), B4galt5 (ANHANH_R04019, A0A851PVQ1)
  a beta-D-glucosyl-(1<->1')-N-acylsphing-4-enine + UDP-alpha-D-galactose = a beta-D-Gal-(1->4)-beta-D-Glc-(1<->1)-Cer(d18:1(4E)) + UDP + H(+) [RHEA:31495]
Member: protein O-mannose beta-1,4-N-acetylglucosaminyltransferase (EC 2.4.1.312). Genes: Pomgnt2 (ANHANH_R08426, A0A851Q5A2)
  3-O-(alpha-D-mannosyl)-L-threonyl-[protein] + UDP-N-acetyl-alpha-D-glucosamine = 3-O-(N-acetyl-beta-D-glucosaminyl-(1->4)-alpha-D-mannosyl)-L-threonyl-[protein] + UDP + H(+) [RHEA:37663]
Member: polypeptide N-acetylgalactosaminyltransferase (EC 2.4.1.41). Genes: Galnt14 (ANHANH_R00283, A0A851PL32), Galnt7 (ANHANH_R02376, A0A851PP57), Galntl6 (ANHANH_R02375, A0A851PRE7), Galnt10 (ANHANH_R13278, A0A851PUH4), Galnt11 (ANHANH_R05164, A0A851PVD4), Galnt2 (ANHANH_R12745, A0A851PWJ1), Galnt3 (ANHANH_R00802, A0A851Q537), Galnt6 (ANHANH_R10314, A0A851QB54)
  L-threonyl-[protein] + UDP-N-acetyl-alpha-D-galactosamine = a 3-O-[N-acetyl-alpha-D-galactosaminyl]-L-threonyl-[protein] + UDP + H(+) [RHEA:52424]
  L-seryl-[protein] + UDP-N-acetyl-alpha-D-galactosamine = a 3-O-[N-acetyl-alpha-D-galactosaminyl]-L-seryl-[protein] + UDP + H(+) [RHEA:23956]
Member: ditrans,polycis-polyprenyl diphosphate synthase [(2E,6E)-farnesyl diphosphate specific] (EC 2.5.1.87). Genes: Nus1 (ANHANH_R03515, A0A851PHR4)
  n isopentenyl diphosphate + (2E,6E)-farnesyl diphosphate = a di-trans,poly-cis-polyprenyl diphosphate + n diphosphate [RHEA:53008]
Member: D-ribitol-5-phosphate cytidylyltransferase (EC 2.7.7.40). Genes: Ispd (ANHANH_R00754, A0A851PK91)
  D-ribose 5-phosphate + CTP + H(+) = CDP-D-ribose + diphosphate [RHEA:53872]
  D-ribulose 5-phosphate + CTP + H(+) = CDP-D-ribulose + diphosphate [RHEA:53612]
  D-ribitol 5-phosphate + CTP + H(+) = CDP-L-ribitol + diphosphate [RHEA:12456]
Member. Genes: Pomgnt1 (ANHANH_R13180, A0A851PQA7)
  3-O-(alpha-D-mannosyl)-L-threonyl-[protein] + UDP-N-acetyl-alpha-D-glucosamine = 3-O-(N-acetyl-beta-D-glucosaminyl-(1->2)-alpha-D-mannosyl)-L-threonyl-[protein] + UDP + H(+) [RHEA:54128]
Member. Genes: Fut7 (ANHANH_R04766, A0A851PWD0)
  an N-acetyl-alpha-neuraminyl-(2->3)-beta-D-galactosyl-(1->4)-N-acetyl-beta-D-glucosaminyl derivative + GDP-beta-L-fucose = an alpha-Neu5Ac-(2->3)-beta-D-Gal-(1->4)-[alpha-L-Fuc-(1->3)]-beta-D-GlcNAc derivative + GDP + H(+) [RHEA:56076]
Member: 4-galactosyl-N-acetylglucosaminide 3-alpha-L-fucosyltransferase (EC 2.4.1.152); 3-galactosyl-N-acetylglucosaminide 4-alpha-L-fucosyltransferase (EC 2.4.1.65). Genes: Fut3 (ANHANH_R03809, A0A851Q0R4)
  an N-acetyl-alpha-neuraminyl-(2->3)-beta-D-galactosyl-(1->4)-N-acetyl-beta-D-glucosaminyl derivative + GDP-beta-L-fucose = an alpha-Neu5Ac-(2->3)-beta-D-Gal-(1->4)-[alpha-L-Fuc-(1->3)]-beta-D-GlcNAc derivative + GDP + H(+) [RHEA:56076]
  a beta-D-galactosyl-(1->4)-N-acetyl-beta-D-glucosaminyl derivative + GDP-beta-L-fucose = a beta-D-galactosyl-(1->4)-[alpha-L-fucosyl-(1->3)]-N-acetyl-beta-D-glucosaminyl derivative + GDP + H(+) [RHEA:14257]
  an alpha-Neu5Ac-(2->3)-beta-D-Gal-(1->4)-beta-D-GlcNAc-(1->3)-beta-D-Gal-(1->4)-[alpha-L-Fuc-(1->3)]-beta-D-GlcNAc derivative + GDP-beta-L-fucose = an alpha-Neu5Ac-(2->3)-beta-D-Gal-(1->4)-[alpha-L-Fuc-(1->3)]-beta-D-GlcNAc-(1->3)-beta-D-Gal-(1->4)-[alpha-L-Fuc-(1->3)]-beta-D-GlcNAc derivative + GDP + H(+) [RHEA:52864]
  beta-D-galactosyl-(1->4)-N-acetyl-D-glucosamine + GDP-beta-L-fucose = beta-D-galactosyl-(1->4)-[alpha-L-fucosyl-(1->3)]-N-acetyl-D-glucosamine + GDP + H(+) [RHEA:62824]
  a beta-D-galactosyl-(1->3)-N-acetyl-beta-D-glucosaminyl derivative + GDP-beta-L-fucose = a beta-D-galactosyl-(1->3)-[alpha-L-fucosyl-(1->4)]-N-acetyl-beta-D-glucosaminyl derivative + GDP + H(+) [RHEA:23628]
  an alpha-Neu5Ac-(2->3)-beta-D-Gal-(1->3)-D-GlcNAc derivative + GDP-beta-L-fucose = an alpha-Neu5Ac-(2->3)-beta-D-Gal-(1->3)-[alpha-L-Fuc-(1->4)]-beta-D-GlcNAc derivative + GDP + H(+) [RHEA:62904]
Member: 4-galactosyl-N-acetylglucosaminide 3-alpha-L-fucosyltransferase (EC 2.4.1.152). Genes: Fut9 (ANHANH_R14347, A0A851PLG9)
  an N-acetyl-alpha-neuraminyl-(2->3)-beta-D-galactosyl-(1->4)-N-acetyl-beta-D-glucosaminyl derivative + GDP-beta-L-fucose = an alpha-Neu5Ac-(2->3)-beta-D-Gal-(1->4)-[alpha-L-Fuc-(1->3)]-beta-D-GlcNAc derivative + GDP + H(+) [RHEA:56076]
  a beta-D-galactosyl-(1->4)-N-acetyl-beta-D-glucosaminyl derivative + GDP-beta-L-fucose = a beta-D-galactosyl-(1->4)-[alpha-L-fucosyl-(1->3)]-N-acetyl-beta-D-glucosaminyl derivative + GDP + H(+) [RHEA:14257]
  an alpha-Neu5Ac-(2->3)-beta-D-Gal-(1->4)-beta-D-GlcNAc-(1->3)-beta-D-Gal-(1->4)-beta-D-GlcNAc derivative + GDP-beta-L-fucose = an alpha-Neu5Ac-(2->3)-beta-D-Gal-(1->4)-beta-D-GlcNAc-(1->3)-beta-D-Gal-(1->4)-[alpha-L-Fuc-(1->3)]-beta-D-GlcNAc derivative + GDP + H(+) [RHEA:68044]
  a neolactoside nLc4Cer + GDP-beta-L-fucose = a neolactoside III(3)-alpha-Fuc-nLc4Cer + GDP + H(+) [RHEA:48376]
  an alpha-L-Fuc-(1->2)-beta-D-Gal-(1->4)-beta-D-GlcNAc derivative + GDP-beta-L-fucose = an alpha-L-Fuc-(1->2)-beta-D-Gal-(1->4)-[alpha-L-Fuc-(1->3)]-beta-D-GlcNAc derivative + GDP + H(+) [RHEA:77191]
  beta-D-Gal-(1->4)-beta-D-GlcNAc-(1->3)-beta-D-Gal-(1->4)-D-Glc + GDP-beta-L-fucose = beta-D-Gal-(1->4)-[alpha-L-Fuc-(1->3)]-beta-D-GlcNAc-(1->3)-beta-D-Gal-(1->4)-D-Glc + GDP + H(+) [RHEA:77187]
  alpha-D-galactosyl-(1->3)-beta-D-galactosyl-(1->4)-N-acetyl-beta-D-glucosaminyl-(1->3)-beta-D-galactosyl-(1->4)-beta-D-glucosyl-(1<->1')-ceramide + GDP-beta-L-fucose = a neolactoside IV(3)-alpha-Gal,III(3)-alpha-Fuc-nLc4Cer + GDP + H(+) [RHEA:48380]
  alpha-N-glycoloylneuraminosyl-(2->3)-beta-D-galactosyl-(1->4)-N-acetyl-beta-D-glucosaminyl-(1->3)-beta-D-galactosyl-(1->4)-N-acetyl-beta-D-glucosaminyl-(1->3)-beta-D-galactosyl-(1->4)-beta-D-glucosyl-(1<->1')-ceramide + GDP-beta-L-fucose = alpha-N-glycoloylneuraminosyl-(2->3)-beta-D-galactosyl-(1->4)-N-acetyl-beta-D-glucosaminyl-(1->3)-beta-D-galactosyl-(1->4)-[alpha-L-fucosyl-(1->3)]-N-acetyl-beta-D-glucosaminyl-(1->3)-beta-D-galactosyl-(1->4)-beta-D-glucosyl-(1<->1')-ceramide + GDP + H(+) [RHEA:48388]
Member. Genes: Uggt1 (ANHANH_R09349, A0A851PKJ5)
  N(4)-(alpha-D-Man-(1->2)-alpha-D-Man-(1->2)-alpha-D-Man-(1->3)-[alpha-D-Man-(1->2)-alpha-D-Man-(1->3)-[alpha-D-Man-(1->2)-alpha-D-Man-(1->6)]-alpha-D-Man-(1->6)]-beta-D-Man-(1->4)-beta-D-GlcNAc-(1->4)-beta-D-GlcNAc)-L-asparaginyl-[protein] (N-glucan mannose isomer 9A1,2,3B1,2,3) + UDP-alpha-D-glucose = N(4)-(alpha-D-Glc-(1->3)-alpha-D-Man-(1->2)-alpha-D-Man-(1->2)-alpha-D-Man-(1->3)-[alpha-D-Man-(1->2)-alpha-D-Man-(1->3)-[alpha-D-Man-(1->2)-alpha-D-Man-(1->6)]-alpha-D-Man-(1->6)]-beta-D-Man-(1->4)-beta-D-GlcNAc-(1->4)-beta-D-GlcNAc)-L-asparaginyl-[protein] + UDP + H(+) [RHEA:61304]
Member: peptide-O-fucosyltransferase (EC 2.4.1.221). Genes: Fut11 (ANHANH_R05896, A0A851Q8U6)
  L-seryl-[protein] + GDP-beta-L-fucose = 3-O-(alpha-L-fucosyl)-L-seryl-[protein] + GDP + H(+) [RHEA:63644]
  L-threonyl-[protein] + GDP-beta-L-fucose = 3-O-(alpha-L-fucosyl)-L-threonyl-[protein] + GDP + H(+) [RHEA:70491]
Member: peptide-O-fucosyltransferase (EC 2.4.1.221). Genes: Pofut1 (ANHANH_R13478, A0A851QE88)
  L-threonyl-[protein] + GDP-beta-L-fucose = 3-O-(alpha-L-fucosyl)-L-threonyl-[protein] + GDP + H(+) [RHEA:70491]
  L-seryl-[protein] + GDP-beta-L-fucose = 3-O-(alpha-L-fucosyl)-L-seryl-[protein] + GDP + H(+) [RHEA:63644]
Member: polyprenal reductase (EC 1.3.1.94); 3-oxo-5alpha-steroid 4-dehydrogenase (NADP(+)) (EC 1.3.1.22). Genes: Srd5a3 (ANHANH_R12117, A0A851PN84)
  a di-trans,poly-cis-dolichal + NADP(+) = a di-trans,poly-cis-polyprenal + NADPH + H(+) [RHEA:80727]
  a 3-oxo-5alpha-steroid + NADP(+) = a 3-oxo-Delta(4)-steroid + NADPH + H(+) [RHEA:54384]
  17beta-hydroxy-5alpha-androstan-3-one + NADP(+) = testosterone + NADPH + H(+) [RHEA:50820]
  androst-4-ene-3,17-dione + NADPH + H(+) = 5alpha-androstan-3,17-dione + NADP(+) [RHEA:50816]
Other members. Genes: Galnt17 (ANHANH_R03451, A0A851PA21), Galnt9 (ANHANH_R12548, A0A851PBG2), Galnt13 (ANHANH_R01604, A0A851PHH7), Tmtc2 (ANHANH_R04151, A0A851PI81), Tmtc4 (ANHANH_R13958, A0A851PIB5), Tusc3 (ANHANH_R01078, A0A851PLM7), B4galt3_0 (ANHANH_R06111, A0A851PPU2), Ext1 (ANHANH_R12775, A0A851PR96), Magt1 (ANHANH_R07531, A0A851PRM9), Ogt (ANHANH_R13122, A0A851PTA4), Alg9 (ANHANH_R10256, A0A851PU53), Ext1c (ANHANH_R06169, A0A851PY58), Pomt2 (ANHANH_R04717, A0A851PY65), Ddost_1 (ANHANH_R14771, A0A851Q081), Ddost_0 (ANHANH_R03099, A0A851Q1F6), Rpn1 (ANHANH_R01374, A0A851Q374), Dpm2 (ANHANH_R03152, A0A851Q603), Galnt8 (ANHANH_R14334, A0A851Q7Z4), Tmtc3 (ANHANH_R01085, A0A851Q8K5), Galnt4 (ANHANH_R14343, A0A851QBF3), Dad1 (ANHANH_R02739, A0A851QDQ5), Alg8 (ANHANH_R08527, A0A851QGF7), Dpm3 (ANHANH_R14512, A0A851QJG1)
